Organism: Massilia aurea. Proteins placed by automatic annotation (unreviewed entries).

Sub-pathway: acetoacetate and fumarate from L-phenylalanine
Step 4 of 6: homogentisate 1,2-dioxygenase (EC 1.13.11.5). Genes: hmgA (NM04_03275, A0A422QQC4), hmgA (HD842_001362, A0A7W9WYQ1)
  homogentisate + O2 = 4-maleylacetoacetate + H(+) [RHEA:15449]

Not placed at a step:
Other members. Genes: NM04_26000 (A0A422QD55)

Pathway: L-phenylalanine degradation (amino-acid degradation) in Massilia aurea.
